Pyridoxine 5'-phosphate biosynthesis in Aliirhizobium wenxiniae

Class: Cofactor biosynthesis. Proteins placed by automatic annotation (unreviewed entries).

Sub-pathway: pyridoxine 5'-phosphate from D-erythrose 4-phosphate
Step 4 of 5: 4-hydroxythreonine-4-phosphate dehydrogenase (EC 1.1.1.262). Genes: pdxA (HNQ72_001884, A0A7W9Y4Y5)
  4-(phosphooxy)-L-threonine + NAD(+) = 3-amino-2-oxopropyl phosphate + CO2 + NADH [RHEA:32275]
Step 5 of 5: pyridoxine 5'-phosphate synthase (EC 2.6.99.2). Genes: pdxJ (HNQ72_000158, A0A7X0CYD3)
  3-amino-2-oxopropyl phosphate + 1-deoxy-D-xylulose 5-phosphate = pyridoxine 5'-phosphate + phosphate + 2 H2O + H(+) [RHEA:15265]
